# Chromatin organisation > histone chaperone activities > HIRA histone chaperone complex > component UBN

Organism: Solanum lycopersicum
Source: MapMan bin assignment (PLAZA 5.0)

Genes assigned to this bin (1):
- LOC101258212 (ubinuclein-1-like)

Identifier: 12.2.3.2
Parent bin: Chromatin organisation > histone chaperone activities > HIRA histone chaperone complex
